Organism: Ceratobasidium theobromae. Proteins placed by automatic annotation (unreviewed entries).

Sub-pathway: L-alanine and anthranilate from L-kynurenine
Step 1 of 1: kynureninase (EC 3.7.1.3). Genes: BNA5 (CTheo_1362, A0A5N5QUD6)
  3-hydroxy-L-kynurenine + H2O = 3-hydroxyanthranilate + L-alanine + H(+) [RHEA:25143]
  L-kynurenine + H2O = anthranilate + L-alanine + H(+) [RHEA:16813]

Pathway: L-kynurenine degradation (amino-acid degradation) in Ceratobasidium theobromae.
